# Polyamine metabolism > polyamine conjugation

Organism: Eucalyptus grandis
Source: MapMan bin assignment (PLAZA 5.0)

Polyamine metabolism > polyamine conjugation > spermidine hydroxycinnamoyl transferase (4):
LOC104424200 LOC104439594 LOC104439596 LOC104440492

Identifier: 8.4
Parent bin: Polyamine metabolism
Child terms with annotated genes: Polyamine metabolism > polyamine conjugation > spermidine hydroxycinnamoyl transferase (4)
